One subsystem of kmar (Kluyveromyces_marxianus-GEM), a genome-scale metabolic model of Kluyveromyces marxianus: 5 reactions and 7 genes.

1. R00945 C4 (5,10-Methylenetetrahydrofolate+Glycine+H2O<=>Tetrahydrofolate+L-Serine)
   Glycine + 5,10-Methylenetetrahydrofolate + H2O <=> Tetrahydrofolate + L-Serine  (mitochondrion)
   Genes: COBRAProtein202 or COBRAProtein517 or COBRAProtein202 or COBRAProtein517

2. R00945 C3 (5,10-Methylenetetrahydrofolate+Glycine+H2O<=>Tetrahydrofolate+L-Serine)
   Glycine + 5,10-Methylenetetrahydrofolate + H2O <=> Tetrahydrofolate + L-Serine  (cytoplasm)
   Genes: COBRAProtein202 or COBRAProtein517 or COBRAProtein202 or COBRAProtein517

3. R01887 C3 (gamma-Amino-gamma-cyanobutanoate+2H2O=>DL-Glutamate+NH3)
   gamma-Amino-gamma-cyanobutanoate + 2 H2O => NH3 + DL-Glutamate  (cytoplasm)
   Genes: COBRAProtein611 or COBRAProtein388

4. R00483 C3 (ATP+L-Aspartate+NH3=>AMP+Diphosphate+L-Asparagine)
   NH3 + ATP + L-Aspartate => AMP + Diphosphate + L-Asparagine  (cytoplasm)
   Genes: COBRAProtein742 or COBRAProtein258

5. R00485 C3 (L-Asparagine+H2O=>L-Aspartate+NH3)
   H2O + L-Asparagine => NH3 + L-Aspartate  (cytoplasm)
   Genes: COBRAProtein566

Subsystem: Cyanoamino acid metabolism